L-cysteine biosynthesis I in Roseitalea porphyridii
Subsystem of Roseitalea-porphyridii (paromita98/RECONSTRUCTION-OF-GENOME-SCALE-METABOLIC-MODEL), a genome-scale metabolic model of Roseitalea porphyridii. It holds 6 reactions and 3 genes.

reaction | equation | compartment | EC | gene rule | PMID
rxn00423_c0: acetyl-CoA:L-serine O-acetyltransferase | Acetyl-CoA + L-Serine -> CoA + O-Acetyl-L-serine | cytosol | 2.3.1.30 | NZ_CP036532_1_2081741_2080983 | -
rxn00649_c0: O3-acetyl-L-serine:hydrogen-sulfide 2-amino-2-carboxyethyltransferase | O-Acetyl-L-serine + H2S -> Acetate + L-Cysteine | cytosol | 2.5.1.47 | - | -
rxn02246_c0: O3-Acetyl-L-serine acetate-lyase (adding hydrogen sulfide) | O-Acetyl-L-serine + H2S2O3 <-> H+ + Acetate + S-sulfocysteine | cytosol | 2.5.1.47 | - | -
rxn09886_c0: cysteine synthase (Selenide) | O-Acetyl-L-serine + Selenide <-> H+ + Acetate + L-Selenocysteine | cytosol | 2.5.1.47 | - | -
rxn02571_c0: O3-Acetyl-L-serine acetate-lyase (adding hydrogen sulfide) | O-Acetyl-L-serine + Selenide -> H+ + Acetate + Selenocysteine | cytosol | 2.5.1.47 | - | -
rxn05733_c0: O3-acetyl-L-serine:thiosulfate 2-amino-2-carboxyethyltransferase (reducing, L-cysteine-forming) | O-Acetyl-L-serine + H2S2O3 + trdrd -> H+ + Acetate + Sulfite + L-Cysteine + trdox | cytosol | 2.5.1.49 | NZ_CP036532_1_1454709_1455923 or NZ_CP036532_1_393433_394596 | -